Organism: Tropicimonas sediminicola. Proteins placed by automatic annotation (unreviewed entries).

Sub-pathway: 3-deoxy-D-manno-octulosonate from D-ribulose 5-phosphate
Step 2 of 3: 3-deoxy-8-phosphooctulonate synthase (EC 2.5.1.55). Genes: kdsA (SAMN05421757_102432, A0A239F1J3)
  D-arabinose 5-phosphate + phosphoenolpyruvate + H2O = 3-deoxy-alpha-D-manno-2-octulosonate-8-phosphate + phosphate [RHEA:14053]

Pathway: 3-deoxy-D-manno-octulosonate biosynthesis (carbohydrate biosynthesis) in Tropicimonas sediminicola.
